Fatty acid beta-oxidation in Pestalotiopsis fici W106-1

Class: Lipid metabolism. Proteins placed by automatic annotation (unreviewed entries).

Member: enoyl-CoA hydratase 2 (EC 4.2.1.119); (3R)-hydroxyacyl-CoA dehydrogenase (EC 1.1.1.n12). Genes: PFICI_05207 (W3XDR6)
  a (3R)-3-hydroxyacyl-CoA = a (2E)-enoyl-CoA + H2O [RHEA:26526]
  a (3R)-3-hydroxyacyl-CoA + NAD(+) = a 3-oxoacyl-CoA + NADH + H(+) [RHEA:32711]
Other members. Genes: PFICI_07213 (W3XAN0)
